One subsystem of EMBL GEMs Massiliomicrobiota timonensis An13, a genome-scale metabolic model of Massiliomicrobiota timonensis An13: 20 reactions and 21 genes.
The model file names no subsystems; reactions are grouped by the subsystem or pathway that their identifiers have in BiGG, VMH, KEGG or MetaCyc, so a group may be only a fragment of its pathway.

reaction | equation | compartment | EC | gene rule | PMID
Adenylosuccinate synthase | L-Aspartate + GTP + IMP -> N6-(1,2-Dicarboxyethyl)-AMP + GDP + 2 H+ + Phosphate | cytosol | 6.3.4.4 | WP_087356971.1 | -
Adenylsuccinate lyase | N6-(1,2-Dicarboxyethyl)-AMP <-> AMP + Fumarate | cytosol | 4.3.2.2 | WP_087358254.1 | -
Adenylosuccinate lyase | (S)-2-[5-Amino-1-(5-phospho-D-ribosyl)imidazole-4-carboxamido]succinate <-> 5-Amino-1-(5-Phospho-D-ribosyl)imidazole-4-carboxamide + Fumarate | cytosol | 4.3.2.2 | WP_087358254.1 | -
Phosphoribosylaminoimidazolecarboxamide formyltransferase | 10-Formyltetrahydrofolate + 5-Amino-1-(5-Phospho-D-ribosyl)imidazole-4-carboxamide <-> 5-Formamido-1-(5-phospho-D-ribosyl)imidazole-4-carboxamide + 5,6,7,8-Tetrahydrofolate | cytosol | 2.1.2.3 | WP_087358251.1 | -
IMP cyclohydrolase | H2O + IMP <-> 5-Formamido-1-(5-phospho-D-ribosyl)imidazole-4-carboxamide | cytosol | 3.5.4.10 | WP_087358251.1 | -
Phosphoribosylglycinamide formyltransferase | 10-Formyltetrahydrofolate + N1-(5-Phospho-D-ribosyl)glycinamide <-> N2-Formyl-N1-(5-phospho-D-ribosyl)glycinamide + H+ + 5,6,7,8-Tetrahydrofolate | cytosol | 2.1.2.2 | WP_087358250.1 | -
Phosphoribosylformylglycinamidine synthase | ATP + N2-Formyl-N1-(5-phospho-D-ribosyl)glycinamide + L-Glutamine + H2O -> ADP + 2-(Formamido)-N1-(5-phospho-D-ribosyl)acetamidine + L-Glutamate + H+ + Phosphate | cytosol | 6.3.5.3 | WP_087358253.1 | -
Phosphoribosylaminoimidazole synthase | ATP + 2-(Formamido)-N1-(5-phospho-D-ribosyl)acetamidine -> ADP + 5-amino-1-(5-phospho-D-ribosyl)imidazole + 2 H+ + Phosphate | cytosol | 6.3.3.1 | WP_087358249.1 | -
Aspartate carbamoyltransferase | L-Aspartate + Carbamoyl phosphate -> N-Carbamoyl-L-aspartate + H+ + Phosphate | cytosol | 2.1.3.2 | WP_087357495.1 or WP_087359776.1 | -
Dihydroorotase | (S)-Dihydroorotate + H2O <-> N-Carbamoyl-L-aspartate + H+ | cytosol | 3.5.2.3 | WP_087357494.1 or WP_087359776.1 | -
CTP synthase (glutamine) | ATP + L-Glutamine + H2O + UTP -> ADP + CTP + L-Glutamate + 2 H+ + Phosphate | cytosol | 6.3.4.2 | WP_087360385.1 | -
Dihydoorotic acid dehydrogenase  irreversible | (S)-Dihydroorotate + O2 -> Hydrogen peroxide + Orotate | cytosol | 1.3.99.11 | WP_087357492.1 and WP_087357493.1 | -
Orotate phosphoribosyltransferase | Orotidine 5'-phosphate + Diphosphate <-> Orotate + 5-Phospho-alpha-D-ribose 1-diphosphate | cytosol | 2.4.2.10 | WP_087304079.1 | -
Glutamine phosphoribosyldiphosphate amidotransferase | L-Glutamine + H2O + 5-Phospho-alpha-D-ribose 1-diphosphate -> L-Glutamate + Diphosphate + 5-Phospho-beta-D-ribosylamine | cytosol | 2.4.2.14 | WP_087358613.1 or WP_087359351.1 | -
Phosphoribosylglycinamide synthase | ATP + Glycine + 5-Phospho-beta-D-ribosylamine <-> ADP + N1-(5-Phospho-D-ribosyl)glycinamide + H+ + Phosphate | cytosol | 6.3.4.13 | WP_087358252.1 or WP_087359776.1 | -
IMP dehydrogenase | H2O + IMP + NAD+ -> H+ + NADH + Xanthosine 5'-phosphate | cytosol | 1.1.1.205 | WP_087357938.1 | -
GMP synthase | ATP + L-Glutamine + H2O + Xanthosine 5'-phosphate -> AMP + L-Glutamate + GMP + 2 H+ + Diphosphate | cytosol | 6.3.5.2 | WP_087356972.1 | -
Guanylate kinase  GMPdATP | DATP + GMP <-> DADP + GDP | cytosol | 2.7.4.8 | WP_087357544.1 | -
Orotidine-5'-phosphate decarboxylase | H+ + Orotidine 5'-phosphate -> CO2 + UMP | cytosol | 4.1.1.23 | WP_087358063.1 | -
Phosphoribosylaminoimidazolesuccinocarboxamide synthase | 5-amino-1-(5-phospho-D-ribosyl)imidazole-4-carboxylate + L-Aspartate + ATP -> (S)-2-[5-Amino-1-(5-phospho-D-ribosyl)imidazole-4-carboxamido]succinate + ADP + H+ + Phosphate | cytosol | 6.3.2.6 | WP_087358248.1 | -

Subsystem: Purine and Pyrimidine Biosynthesis